Type V secretion system in Pacificitalea manganoxidans DY25

Genome GCF_002504165.1 (Alphaproteobacteria); 1 of 4 orthologous groups present.

- TamB, Autotransporter translocation and assembly protein TamB (COG2911): CBW24_RS06950 (WP_097373101.1, 1480 aa)
Not found in this genome: FhaC (COG2831), Hia (COG5295), EstA (COG5571)
